RNA processing > mRNA silencing > miRNA/siRNA methyltransferase (HEN1)
Oryza brachyantha, MapMan bin assignment (PLAZA 5.0)

Identifier: 16.9.3
Parent bin: RNA processing > mRNA silencing

Genes assigned to this bin (1):
- LOC102713648 (small RNA 2'-O-methyltransferase)
